Purine salvage in Frigoribacterium NBH87

Genome GCF_014217665.1 (Actinomycetota); 4 of 5 orthologous groups present.

- XapA, Purine nucleoside phosphorylase (COG0005; EC 2.4.2.1): F1C15_RS05445 (WP_255465496.1, 308 aa), F1C15_RS14020 (WP_056053268.1, 277 aa)
- Apt, Adenine/guanine phosphoribosyltransferases (COG0503; EC 2.4.2.7): F1C15_RS03565 (WP_056056260.1, 179 aa)
- HptA, Hypoxanthine-guanine phosphoribosyltransferase (COG0634; EC 2.4.2.8): F1C15_RS08655 (WP_056057941.1, 183 aa)
- Hpt1, Hypoxanthine phosphoribosyltransferase (COG2236; EC  2.4.2.8;EC 2.4.2.22): F1C15_RS15215 (WP_082514309.1, 202 aa)
Not found in this genome: DeoD (COG0813)
